Glycine, serine and threonine metabolism in unclassified Clostridiales 5 (metagenomic species pangenome msp_0704)
Subsystem of Gut microbiome atlas model msp_0704, a genome-scale metabolic model of unclassified Clostridiales 5 (metagenomic species pangenome msp_0704). It holds 16 reactions.
The model file names no subsystems; reactions are grouped by the subsystem or pathway that their identifiers have in BiGG, VMH, KEGG or MetaCyc, so a group may be only a fragment of its pathway.

1. ATP:L-aspartate 4-phosphotransferase (rxn00337), EC 2.7.2.4
   ATP + L-Aspartate + H+ <=> ADP + 4-Phospho-L-aspartate  (cytosol)

2. L-Aspartate-4-semialdehyde:NADP+ oxidoreductase (phosphorylating) (rxn01643), EC 1.2.1.11
   NADP + Phosphate + L-Aspartate4-semialdehyde <=> NADPH + 4-Phospho-L-aspartate  (cytosol)

3. Sarcosine:oxygen oxidoreductase (demethylating) (rxn00433), EC 1.5.3.1
   H2O + O2 + Sarcosine => H2O2 + Glycine + Formaldehyde  (cytosol)

4. Glycine:2-oxoglutarate aminotransferase (rxn00275), EC 2.6.1.4
   2-Oxoglutarate + Glycine <=> L-Glutamate + Glyoxalate  (cytosol)

5. 3-Phosphoserine:2-oxoglutarate aminotransferase (rxn02914), EC 2.6.1.52
   2-Oxoglutarate + phosphoserine <=> L-Glutamate + 3-Phosphonooxypyruvate  (cytosol)

6. 3-Phospho-D-glycerate:NAD+ 2-oxidoreductase (rxn01101), EC 1.1.1.95
   NADH + H+ + 3-Phosphonooxypyruvate => NAD + 3-Phosphoglycerate  (cytosol)

7. 5,10-Methylenetetrahydrofolate:glycine hydroxymethyltransferase (rxn00692), EC 2.1.2.1
   H2O + Glycine + 5-10-Methylenetetrahydrofolate <=> L-Serine + Tetrahydrofolate  (cytosol)

8. L-serine ammonia-lyase (rxn00165), EC 4.2.1.13, 4.3.1.15, 4.3.1.17, 4.3.1.19
   L-Serine => NH3 + Pyruvate  (cytosol)

9. L-Serine hydro-lyase (adding indoleglycerol-phosphate) (rxn01964), EC 4.2.1.20
   L-Serine + Indoleglycerol phosphate => H2O + L-Tryptophan + Glyceraldehyde3-phosphate  (cytosol)

10. CDPdiacylglycerol:L-serine 3-O-phosphatidyltransferase (rxn06044), EC 2.7.8.8
   L-Serine + CDP-diacylglycerol => CMP + H+ + ps_BS  (cytosol)

11. glycine:lipoylprotein oxidoreductase (decarboxylating and (rxn06377), EC 1.4.4.2
   Glycine + H+ + Lipoylprotein => CO2 + S-Aminomethyldihydrolipoylprotein  (cytosol)

12. L-Cystathionine Lysteine-lyase (deaminating) (rxn00742), EC 4.4.1.1
   H2O + Cystathionine <=> NH3 + L-Cysteine + 2-Oxobutyrate  (cytosol)

13. L-Threonine:NAD+ oxidoreductase (rxn01068), EC 1.1.1.103
   NADH + H+ + L-2-Amino-acetoacetate => NAD + L-Threonine  (cytosol)

14. L-threonine ammonia-lyase (rxn00737), EC 4.3.1.19
   L-Threonine => NH3 + 2-Oxobutyrate  (cytosol)

15. ATP:L-homoserine O-phosphotransferase (rxn01300), EC 2.7.1.39
   ATP + L-Homoserine => ADP + O-Phospho-L-homoserine  (cytosol)

16. O-Phospho-L-homoserine phospho-lyase (adding water) (rxn01069), EC 4.2.3.1, 4.2.99.2
   H2O + O-Phospho-L-homoserine => Phosphate + H+ + L-Threonine  (cytosol)